Organism: Quercus lobata
Source: MapMan bin assignment (PLAZA 5.0)

Genes assigned to this bin (3):
- QL07p046901
- QL05p064694
- QL05p064661

MapMan bin: RNA processing > organelle machinery > RNA modification > C-to-U RNA editing > PPR-type RNA editing factor activities > RNA editing factor (DEK36)
Identifier: 16.11.3.3.4.36
Parent bin: RNA processing > organelle machinery > RNA modification > C-to-U RNA editing > PPR-type RNA editing factor activities
